MapMan bin: RNA biosynthesis > RNA polymerase II-dependent transcription > transcription co-activation > MEDIATOR complex > head module > component MED19
Species: Tripterygium wilfordii
Database: MapMan bin assignment (PLAZA 5.0)
Identifier: 15.3.4.4.1.6
Parent bin: RNA biosynthesis > RNA polymerase II-dependent transcription > transcription co-activation > MEDIATOR complex > head module

Genes assigned to this bin (6):
TWI36G0059, TWI75G1171, TWI18G1456, TWI09G1277, TWI79G1324, TWI36G0546
